AMP biosynthesis via de novo pathway in Geothermobacter hydrogeniphilus

Class: Purine metabolism. Proteins placed by automatic annotation (unreviewed entries).

Sub-pathway: AMP from IMP
Step 1 of 2: adenylosuccinate synthase (EC 6.3.4.4). Genes: purA (B5V00_05200, A0A1X0YAK4)
  IMP + L-aspartate + GTP = N(6)-(1,2-dicarboxyethyl)-AMP + GDP + phosphate + 2 H(+) [RHEA:15753]
Step 2 of 2: adenylosuccinate lyase (EC 4.3.2.2). Genes: B5V00_16035 (A0A1X0XLI0)
  (2S)-2-[5-amino-1-(5-phospho-beta-D-ribosyl)imidazole-4-carboxamido]succinate = 5-amino-1-(5-phospho-beta-D-ribosyl)imidazole-4-carboxamide + fumarate [RHEA:23920]
  N(6)-(1,2-dicarboxyethyl)-AMP = fumarate + AMP [RHEA:16853]
